Lipid metabolism > fatty acid synthesis > citrate shuttle > mitochondrial dicarboxylate transporter
Ostreococcus lucimarinus, MapMan bin assignment (Mercator4 X4, Ensembl Plants 39)

Identifier: 5.1.1.1
Parent bin: Lipid metabolism > fatty acid synthesis > citrate shuttle

Genes assigned to this bin (1):
- OSTLU_25107 (MC family transporter: dicarboxylate/tricarboxylate)
